# Methane metabolism - Caulobacter flavus
KEGG pathway cfh00680
Organism: Caulobacter flavus (Prokaryotes > Bacteria > Alphaproteobacteria > Caulobacter)
Projected from a reference pathway through KEGG orthologs, so not all of it need apply to this organism.
Class: Metabolism > Energy metabolism

Methane is metabolized principally by methanotrophs and methanogens in the global carbon cycle. Methanotrophs consume methane as the only source of carbon, while methanogens produce methane as a metabolic byproduct. Methylotrophs, which are microorganisms that can obtain energy for growth by oxidizing one-carbon compounds, such as methanol and methane, are situated between methanotrophs and methanogens. Methanogens can obtain energy for growth by converting a limited number of substrates to methane under anaerobic conditions. Three types of methanogenic pathways are known: CO2 to methane, methanol to methane, and acetate to methane. Methanogens use 2-mercaptoethanesulfonate (CoM; coenzyme M) as the terminal methyl carrier in methanogenesis and have four enzymes for CoM biosynthesis. Coenzyme B-Coenzyme M heterodisulfide reductase (Hdr), requiring for the final reaction steps of methanogenic pathway, is divided into two types: cytoplasmic HdrABC in most methanogens and membrane-bound HdrED in Methanosarcina species. In methanotrophs and methyltrophs methane is oxidized to form formaldehyde, which is at the diverging point for further oxidation to CO2 for energy source and assimilation for biosynthesis. There are three pathways that convert formaldehyde to C2 or C3 compounds: serine pathway, ribulose monophosphate pathway, and xylulose monophosphate pathway. The first two pathways are found in prokaryotes and the third is found in yeast. As a special case of methylotrophs, various amines can be used as carbon sources in trimethylamine metabolism.

## Serine biosynthesis, glycerate-3P => serine (module M00020, complete in this genome)
1) 3-Phospho-D-glycerate => 3-Phosphonooxypyruvate. 3-Phospho-D-glycerate + NAD+ <=> 3-Phosphonooxypyruvate + NADH + H+ (R01513, EC 1.1.1.95). Catalysed by D-3-phosphoglycerate dehydrogenase / 2-oxoglutarate reductase: C1707_00465.
2) 3-Phosphonooxypyruvate => O-Phospho-L-serine. O-Phospho-L-serine + 2-Oxoglutarate <=> 3-Phosphonooxypyruvate + L-Glutamate (R04173, EC 2.6.1.52). Catalysed by phosphoserine aminotransferase: C1707_00475.
3) O-Phospho-L-serine => L-Serine. O-Phospho-L-serine + H2O <=> L-Serine + Orthophosphate (R00582, EC 3.1.3.3). Catalysed by phosphoserine phosphatase: serB (C1707_14055).

## Formaldehyde assimilation, serine pathway (module M00346, partly present)
1) Glycine => L-Serine. 5,10-Methylenetetrahydrofolate + Glycine + H2O <=> Tetrahydrofolate + L-Serine (R00945, EC 2.1.2.1). Catalysed by glycine hydroxymethyltransferase: glyA (C1707_22385).
2) L-Serine => Hydroxypyruvate. Reaction R00588. No gene is listed for this step.
3) Hydroxypyruvate => D-Glycerate. Reaction R01388. No gene is listed for this step.
4) D-Glycerate => 2-Phospho-D-glycerate. Reaction R08572. No gene is listed for this step.
5) 2-Phospho-D-glycerate <=> Phosphoenolpyruvate. 2-Phospho-D-glycerate <=> Phosphoenolpyruvate + H2O (R00658, EC 4.2.1.11). Catalysed by enolase 1/2/3: C1707_18560.
6) Phosphoenolpyruvate => Oxaloacetate. Orthophosphate + Oxaloacetate <=> H2O + Phosphoenolpyruvate + CO2 (R00345, EC 4.1.1.31). Catalysed by phosphoenolpyruvate carboxylase: C1707_12870.
7) Oxaloacetate => (S)-Malate. (S)-Malate + NAD+ <=> Oxaloacetate + NADH + H+ (R00342, EC 1.1.1.37). Catalysed by malate dehydrogenase: mdh (C1707_05915).
8) (S)-Malate => L-Malyl-CoA. Reaction R01256. No gene is listed for this step.
9) L-Malyl-CoA => Glyoxylate. L-Malyl-CoA <=> Acetyl-CoA + Glyoxylate (R00473, EC 4.1.3.24). Catalysed by malyl-CoA/(S)-citramalyl-CoA lyase: C1707_10190.
10) Glyoxylate => Glycine. Reaction R00588. No gene is listed for this step.

## Formaldehyde assimilation, xylulose monophosphate pathway (module M00344, partly present)
1) Formaldehyde => Glycerone. Reaction R01440. No gene is listed for this step.
2) Glycerone => Glycerone phosphate. Reaction R01011. No gene is listed for this step.
3) Glycerone phosphate <=> D-Fructose 1,6-bisphosphate. D-Fructose 1,6-bisphosphate <=> Glycerone phosphate + D-Glyceraldehyde 3-phosphate (R01068, EC 4.1.2.13). Catalysed by fructose-bisphosphate aldolase, class II: C1707_25790.
4) D-Fructose 1,6-bisphosphate => D-Fructose 6-phosphate. D-Fructose 1,6-bisphosphate + H2O <=> D-Fructose 6-phosphate + Orthophosphate (R00762, EC 3.1.3.11). Catalysed by fructose-1,6-bisphosphatase I: C1707_22220; fructose-1,6-bisphosphatase II / sedoheptulose-1,7-bisphosphatase: glpX (C1707_22225).

## Further reactions
* Acetate <=> Acetyl-CoA. ATP + Acetate + CoA <=> AMP + Diphosphate + Acetyl-CoA (R00235, EC 6.2.1.1). Catalysed by acetyl-CoA synthetase: acs (C1707_08555).
* (2R)-3-Sulfolactate => 3-Sulfopyruvate. (2R)-3-Sulfolactate + NAD+ <=> 3-Sulfopyruvate + NADH + H+ (R07136, EC 1.1.1.37). Catalysed by malate dehydrogenase: mdh.
* L-Serine => 5,10-Methylenetetrahydromethanopterin. L-Serine + 5,6,7,8-Tetrahydromethanopterin <=> 5,10-Methylenetetrahydromethanopterin + Glycine + H2O (R09099, EC 2.1.2.1). Catalysed by glycine hydroxymethyltransferase: glyA.
* 2-Phospho-D-glycerate <=> 3-Phospho-D-glycerate (R01518, EC 5.4.2.11). Catalysed by 2,3-bisphosphoglycerate-dependent phosphoglycerate mutase: C1707_14745; 2,3-bisphosphoglycerate-dependent phosphoglycerate mutase: C1707_20930.
* S-(Hydroxymethyl)glutathione => S-Formylglutathione. S-(Hydroxymethyl)glutathione + NAD+ <=> S-Formylglutathione + NADH + H+ (R06983, EC 1.1.1.284). Catalysed by S-(hydroxymethyl)glutathione dehydrogenase / alcohol dehydrogenase: C1707_00785, C1707_11505.
* S-Formylglutathione => Formate. S-Formylglutathione + H2O <=> Formate + Glutathione (R00527, EC 3.1.2.12). Catalysed by S-formylglutathione hydrolase: fghA (C1707_11510).

## Compounds on the reference map, across all species
CO2; Pyruvate; Acetyl-CoA; Acetate; Oxaloacetate; Glycine; Glyoxylate; Formate; L-Serine; Formaldehyde; Phosphoenolpyruvate; L-Tyrosine; D-Fructose 6-phosphate; Tetrahydrofolate; Glycerone phosphate; D-Glyceraldehyde 3-phosphate; Methanol; 5,10-Methylenetetrahydrofolate; (S)-Malate; Hydroxypyruvate; Glycerone; 3-Phospho-D-glycerate; D-Ribulose 5-phosphate; Methylamine; Acetyl phosphate; D-Xylulose 5-phosphate; CO; D-Glycerate; 2-Oxoadipate; D-Fructose 1,6-bisphosphate; Tyramine; Dimethylamine; Trimethylamine; Sulfoacetaldehyde; 2-Phospho-D-glycerate; Methanofuran; Coenzyme F420; Formylmethanofuran; O-Phospho-L-serine; S-Formylglutathione; N-Methyl-L-glutamate; Reduced coenzyme F420; Trimethylamine N-oxide; 5,6,7,8-Tetrahydromethanopterin; 5-Formyl-5,6,7,8-tetrahydromethanopterin; Methane; 3-Phosphonooxypyruvate; Coenzyme M; 2-(Methylthio)ethanesulfonate; 5,10-Methenyltetrahydromethanopterin; L-Malyl-CoA; 5,10-Methylenetetrahydromethanopterin; 5-Methyl-5,6,7,8-tetrahydromethanopterin; Coenzyme B; 5-Amino-6-(1-D-ribitylamino)uracil; Coenzyme M 7-mercaptoheptanoylthreonine-phosphate heterodisulfide; 3-Sulfopyruvate; D-arabino-Hex-3-ulose 6-phosphate; (2R)-O-Phospho-3-sulfolactate; (2R)-3-Sulfolactate; S-(Hydroxymethyl)glutathione; (R)-(Homo)2-citrate; 2-Oxopimelate; 2-Oxosuberate; 7-Oxoheptanoic acid; 7-Mercaptoheptanoic acid; 7-Mercaptoheptanoylthreonine; (-)-threo-Iso(homo)2-citrate; (R)-(Homo)3-citrate; (-)-threo-Iso(homo)3-citrate; 5-Methyl-H4SPT; Tetrahydrosarcinapterin; Coenzyme F420-3; Coenzyme F420-1; Coenzyme F420-0; 7,8-Didemethyl-8-hydroxy-5-deazariboflavin; (2S)-Lactyl-2-diphospho-5'-guanosine; (2S)-2-Phospholactate; cis-(Homo)2-aconitate; cis-(Homo)3-aconitate; gamma-Glutamyltyramine; (5-Formylfuran-3-yl)methyl phosphate; [5-(Aminomethyl)furan-3-yl]methyl phosphate; [5-(Aminomethyl)furan-3-yl]methyl diphosphate; (4-{4-[2-(gamma-L-Glutamylamino)ethyl]phenoxymethyl}furan-2-yl)methanamine; 5-Amino-5-(4-hydroxybenzyl)-6-(D-ribitylimino)-5,6-dihydrouracil; Dehydro coenzyme F420-0; Enolpyruvoyl-2-diphospho-5'-guanosine

## Modules complete in this genome
* Serine biosynthesis, glycerate-3P => serine (M00020)

## Related pathways
* Glycolysis / Gluconeogenesis; Pentose phosphate pathway; Glycine, serine and threonine metabolism; Lysine biosynthesis; Glyoxylate and dicarboxylate metabolism; Other carbon fixation pathways; Riboflavin metabolism; Folate biosynthesis; Nitrogen metabolism; Sulfur metabolism
